Organism: Pannonibacter phragmitetus. Proteins placed by automatic annotation (unreviewed entries).

Sub-pathway: heme A from heme O
Step 1 of 1: heme a synthase (EC 1.17.99.9). Genes: ctaA (APZ00_21910, A0A0U3QA35)
  Fe(II)-heme o + 2 A + H2O = Fe(II)-heme a + 2 AH2 [RHEA:63388]

Pathway: heme A biosynthesis (porphyrin-containing compound metabolism) in Pannonibacter phragmitetus.
